# Enzyme classification > EC_1 oxidoreductases > EC_1.3 oxidoreductase acting on CH-CH group of donor

Organism: Davidia involucrata
Source: MapMan bin assignment (PLAZA 5.0)

Genes assigned to this bin (49):
Dinv06467 Dinv19546 Dinv41704 Dinv16853 Dinv24761 Dinv15291 Dinv21869 Dinv15841 Dinv42148 Dinv24768 Dinv11976 Dinv39801 Dinv13504 Dinv31217 Dinv29048 Dinv43392 Dinv42709 Dinv00848 Dinv08172 Dinv24766 Dinv29046 Dinv33233 Dinv42053 Dinv23506 Dinv24638
Dinv19545 Dinv39557 Dinv31531 Dinv04430 Dinv24769 Dinv39715 Dinv33232 Dinv41788 Dinv36100 Dinv24320 Dinv25673 Dinv38443 Dinv29049 Dinv24764 Dinv24772 Dinv35062 Dinv41701 Dinv24760 Dinv39171 Dinv41695 Dinv43145 Dinv08597 Dinv18901 Dinv22101

Identifier: 50.1.3
Parent bin: Enzyme classification > EC_1 oxidoreductases
